Regulon: LOC104087587 targets
Species: Nicotiana tomentosiformis
Database: PlantRegMap

Genes with the motif in their promoter (758):
LOC104087331, LOC104108939, LOC104107106, LOC104110831, LOC104099021, LOC104117049, LOC104099685, LOC104111550, LOC104115750, LOC104104010, LOC104106699, LOC104100916, LOC104101938, LOC104101978, LOC104121191, LOC104109393, LOC104095797, LOC104116345, LOC104084462, LOC104119419, LOC104111445, LOC104112778, LOC104091000, LOC104120790, LOC104117560,
LOC104096341, LOC104087452, LOC104111231, LOC104115054, LOC104090505, LOC104115016, LOC104089954, TRNAV-AAC, LOC104121389, LOC104093239, LOC104092960, LOC104112367, LOC104099392, LOC104085515, LOC104089052, LOC104112907, LOC104110329, LOC104120837, LOC104086499, LOC104089993, LOC104095629, LOC104115635, LOC104111417, LOC104093298, LOC104113954,
LOC104120769, LOC104115041, LOC104117696, LOC104113539, LOC104092137, LOC104102651, LOC104091691, LOC104095146, LOC104109130, LOC104097693, LOC104089270, LOC104105308, LOC104102279, LOC104086413, LOC104094865, LOC104092599, LOC104085018, LOC104091665, LOC104113891, LOC104110403, LOC104114330, LOC104104189, LOC104094985, LOC104105780, LOC104103236,
LOC104115201, LOC104113087, LOC104089945, LOC104090578, LOC104102173, LOC104100497, LOC104091045, LOC104095078, LOC104098716, LOC104113162, LOC104095198, LOC104089765, LOC104093751, LOC104093709, LOC104116898, LOC104096251, TRNAM-CAU, LOC104116560, LOC104087002, LOC104090333, LOC104120698, LOC104098149, LOC104087519, LOC104087414, LOC104121553,
LOC104121151, LOC104115099, LOC104117159, LOC104086621, LOC104107670, LOC104115101, LOC104120402, LOC104109266, LOC104088706, LOC104102617, LOC104116727, LOC104110687, LOC104086552, LOC104114769, LOC104117643, LOC104095380, LOC104117360, LOC104094429, LOC104117624, TRNAP-CGG, LOC104088704, LOC104095241, LOC104102913, LOC104117615, LOC104108906,
LOC104086969, LOC104107726, LOC104088171, LOC104092656, LOC104087153, LOC104101267, LOC104106380, LOC104117622, TRNAL-UAG, LOC104100741, LOC104111833, LOC104102839, LOC104084837, LOC104102750, LOC104084932, LOC104106537, LOC104114175, LOC104086888, LOC104092005, LOC104091865, LOC104114221, LOC104099371, LOC104101405, LOC104088343, LOC104090046,
LOC104119749, LOC104091377, LOC104098342, LOC104104763, LOC104098557, LOC104118019, LOC104091701, LOC104090345, LOC104106085, LOC104110855, LOC104096353, LOC104093674, LOC104111456, LOC104102225, LOC104089806, LOC104088623, LOC104101980, LOC104092093, LOC104112692, LOC104111570, LOC104087310, LOC104107916, LOC104104590, LOC104113295, LOC104091052,
LOC104087528, LOC104092223, LOC104112994, LOC104105379, LOC104089708, LOC104091109, LOC104088223, LOC104108268, LOC104105270, LOC104086735, LOC104094396, LOC104107886, LOC104106935, LOC104085175, LOC104116510, LOC104111773, LOC104121227, LOC104113429, LOC104108740, LOC104117541, LOC104092433, LOC104119079, LOC104117916, LOC104104637, LOC104091051,
LOC104089374, LOC104095845, LOC104088713, LOC104097075, LOC104088984, LOC104091332, LOC104099225, LOC104085825, TRNAK-UUU, LOC104099419, LOC104117249, LOC104086660, LOC104117754, LOC104121480, LOC104096622, LOC104099645, LOC104103886, LOC104094307, LOC104092177, LOC104114547, LOC104103241, LOC104084808, LOC104086750, LOC104114595, LOC104108181,
LOC104108226, LOC104108317, LOC104114493, LOC104108894, LOC104121345, LOC104096725, LOC104101674, trnM, LOC104114628, LOC104099231, LOC104107713, LOC104107669, LOC104085237, LOC104111881, LOC104085677, LOC104112786, TRNAP-AGG, LOC104121489, LOC104113767, LOC104110259, LOC104117267, LOC104107988, LOC104105087, LOC104121564, LOC104114834,
LOC104090138, LOC104118730, LOC104114301, LOC104120838, LOC104096118, LOC104091642, LOC104113103, LOC104119261, LOC104085047, LOC104102299, LOC104110993, LOC104109107, TRNAG-GCC, LOC104088529, LOC104086751, LOC104101932, LOC104085563, LOC104106847, LOC104093267, LOC104112005, LOC104109545, LOC104094138, LOC104104343, LOC104097431, LOC104095310,
LOC104100903, LOC104090179, LOC104111307, LOC104109674, LOC104105906, LOC104086991, LOC104116339, LOC104113752, LOC104109126, LOC104107446, LOC104110501, LOC104092506, LOC104109630, LOC104100660, LOC104115096, LOC104097011, LOC104098156, LOC104107250, LOC104096754, LOC104091348, LOC104101025, LOC104113902, LOC104104544, LOC104101158, LOC104104443,
LOC104109012, LOC104112103, LOC104093564, LOC104098193, LOC104110761, LOC104097408, LOC104112873, LOC104094316, LOC104114063, LOC104096051, LOC104091193, LOC104099165, LOC104106042, LOC104112801, LOC104089709, LOC104097896, LOC104087274, LOC104115924, LOC104086241, LOC104108816, LOC104102269, LOC104106845, LOC104091857, LOC104105697, LOC104110022,
LOC104114364, LOC104111847, LOC104117173, LOC104110453, LOC104085728, LOC104113329, LOC104093354, LOC104095702, LOC104114089, LOC104117699, LOC104120796, LOC104090177, LOC104101118, LOC104096556, LOC104101420, LOC104090833, LOC104090148, LOC104092026, LOC104105132, LOC104098461, LOC104107062, LOC104089313, LOC104108482, LOC104101601, LOC104121361,
LOC104086715, LOC104116317, LOC104091449, LOC104084633, LOC104102611, LOC104119584, LOC104092132, LOC104100151, LOC104104491, LOC104120307, LOC104085952, LOC104119808, LOC104101126, LOC104089092, LOC104093456, LOC104114544, LOC104084695, LOC104089401, LOC104105188, LOC104106720, LOC104115954, LOC104119206, LOC104092366, LOC104087568, LOC104112151,
LOC104107842, LOC104089041, LOC104095889, LOC104106635, LOC104110759, LOC104088588, LOC104108086, LOC104085572, LOC104110550, LOC104089802, LOC104099398, LOC104110367, LOC104103374, LOC104109995, LOC104116083, LOC104090296, LOC104099727, LOC104099513, LOC104101311, LOC104116910, LOC104107416, LOC104108950, LOC104119074, LOC104100038, LOC104093739,
LOC104099243, LOC104103686, LOC104103644, LOC104101810, LOC104085692, LOC104114155, LOC104105456, LOC104107002, LOC104089520, LOC104094370, LOC104087295, LOC104107528, LOC104107332, LOC104086834, LOC104093627, LOC104116623, LOC104116885, LOC104119565, LOC104102351, LOC104099291, LOC104088835, LOC104092718, TRNAS-UGA, LOC104113997, LOC104089939,
LOC104110720, LOC104098973, LOC104100896, LOC104111023, LOC104094545, LOC104089746, LOC104089703, LOC104120913, LOC104091296, LOC104099210, LOC104099894, LOC104120075, LOC104121415, LOC104104928, LOC104100567, LOC104094238, LOC104121215, LOC104097033, LOC104104361, LOC104085576, LOC104104035, LOC104090393, LOC104087279, LOC104091594, LOC104086680,
LOC104113970, LOC104107664, LOC104117029, LOC104106881, LOC104108477, LOC104089838, LOC104106459, LOC104097697, LOC104089294, LOC104103791, LOC104096642, LOC104102065, LOC104110369, LOC104090541, LOC104119349, LOC104098137, LOC104120222, LOC104103922, LOC104114851, LOC104119666, LOC104101592, LOC104119605, LOC104114963, LOC104120335, LOC104105924,
LOC104121105, LOC104092878, LOC104115881, LOC104084941, LOC104091166, LOC104114866, LOC104088271, LOC104089816, LOC104106325, LOC104121246, LOC104109450, LOC104109932, LOC104097297, LOC104085564, LOC104094576, LOC104092817, LOC104105893, LOC104091384, LOC104100450, LOC104101216, LOC104110066, LOC104087592, LOC104114092, LOC104108948, LOC104115102,
LOC104115128, LOC104111183, LOC104120197, LOC104104849, LOC104118546, LOC104120283, LOC104099878, LOC104110510, LOC104120556, LOC104101478, LOC104093174, LOC104103147, LOC104084961, LOC104097247, LOC104092098, LOC104112580, LOC104095508, LOC104100848, TRNAF-GAA, LOC104094313, LOC104116600, LOC104098502, LOC104111995, LOC104097549, LOC104111033,
LOC104102842, LOC104107016, LOC104085109, LOC104099329, LOC104119939, LOC104113498, LOC104097749, LOC104117538, LOC104092417, LOC104120678, LOC104087582, LOC104117034, LOC104099914, LOC104102430, LOC104120139, LOC104086360, LOC104086018, LOC104113538, LOC104119693, LOC104089863, LOC104107967, LOC104110733, LOC104095180, LOC104085948, LOC104094110,
LOC104118577, LOC104089825, LOC104114611, LOC104094903, LOC104111573, LOC104104267, LOC104093479, LOC104102740, LOC104089247, LOC104102347, LOC104114298, LOC104100732, LOC104113751, LOC104109273, LOC104104030, LOC104086846, LOC104098594, LOC104112677, LOC104086190, LOC104109764, LOC104099328, LOC104108425, LOC104121116, LOC104108438, LOC104094943,
LOC104094060, LOC104105082, LOC104113840, LOC104086205, LOC104085470, LOC104086119, LOC104116049, LOC104092978, LOC104103112, LOC104109228, LOC104091287, LOC104103318, LOC104090997, LOC104121393, LOC104111145, LOC104110350, LOC104109237, LOC104106003, LOC104091986, LOC104088993, LOC104099561, LOC104094324, LOC104088291, LOC104117151, LOC104114716,
LOC104105275, LOC104112841, LOC104102752, LOC104099862, LOC104084600, LOC104118060, LOC104088278, LOC104121617, LOC104116142, LOC104096042, LOC104088868, LOC104111702, LOC104100467, LOC104105652, LOC104116516, LOC104085074, LOC104087538, LOC104094128, LOC104116122, LOC104120236, LOC104087031, LOC104105299, LOC104096922, LOC104107841, LOC104119790,
LOC104098136, LOC104116344, LOC104092589, LOC104084520, LOC104120204, LOC104116427, LOC104108722, LOC104084605, LOC104112732, LOC104118389, LOC104100400, LOC104120825, LOC104120872, LOC104085651, LOC104117848, LOC104114073, LOC104088829, LOC104096689, LOC104086987, LOC104091213, LOC104104823, LOC104119321, LOC104088666, LOC104107511, LOC104109631,
LOC104098922, LOC104086455, LOC104106102, LOC104120912, LOC104111587, LOC104106902, LOC104101548, LOC104108867, LOC104090033, LOC104103658, LOC104117906, LOC104101588, TRNAP-UGG, LOC104087101, LOC104088882, LOC104097223, LOC104111582, LOC104096314, LOC104112785, LOC104119929, LOC104098014, LOC104112396, LOC104112285, LOC104087052, LOC104094239,
LOC104110059, LOC104085033, LOC104086765, LOC104118808, LOC104085766, LOC104090655, LOC104110680, LOC104089780, LOC104094591, LOC104087092, LOC104110566, LOC104096024, LOC104119756, LOC104103622, LOC104103626, LOC104107976, LOC104101994, LOC104091530, LOC104093217, LOC104115075, LOC104104732, LOC104106209, LOC104108765, LOC104100293, LOC104099652,
LOC104113791, LOC104100540, LOC104098435, LOC104117491, LOC104089392, LOC104101257, LOC104116497, LOC104100135, LOC104096881, LOC104094413, LOC104087405, LOC104098972, LOC104097816, LOC104111283, LOC104093472, LOC104108097, LOC104108403, LOC104115104, LOC104104557, LOC104120366, LOC104108121, LOC104111628, LOC104120382, LOC104112345, LOC104095220,
LOC104099127, LOC104088609, LOC104103967, LOC104111221, LOC104105376, LOC104085034, LOC104084759, LOC104088506, LOC104097606, TRNAE-CUC, LOC104089566, LOC104116392, LOC104093605, LOC104116646, LOC104085808, LOC104111202, LOC104109225, LOC104107137, LOC104095121, LOC104105116, LOC104087484, LOC104091453, LOC104097962, LOC104119986, LOC104116577,
LOC104100923, LOC104110685, LOC104088958, LOC104116583, LOC104089356, LOC104120546, LOC104107235, LOC104085151
